Organism: Miscanthus sinensis
Source: MapMan bin assignment (PLAZA 5.0)

Genes assigned to this bin (1):
- Misin11G105100

MapMan bin: Polyamine metabolism > putrescine biosynthesis > plastidial/nuclear pathway > agmatine iminohydrolase
Identifier: 8.1.1.2
Parent bin: Polyamine metabolism > putrescine biosynthesis > plastidial/nuclear pathway
